Peptidoglycan biosynthesis - Rhizobium jaguaris
KEGG pathway rjg00550
Organism: Rhizobium jaguaris (Prokaryotes > Bacteria > Alphaproteobacteria > Rhizobium)
Projected from a reference pathway through KEGG orthologs, so not all of it need apply to this organism.
Class: Metabolism > Glycan biosynthesis and metabolism

## Reactions
- UDP-N-acetyl-alpha-D-glucosamine => UDP-N-acetyl-3-(1-carboxyvinyl)-D-glucosamine. Phosphoenolpyruvate + UDP-N-acetyl-alpha-D-glucosamine <=> UDP-N-acetyl-3-(1-carboxyvinyl)-D-glucosamine + Orthophosphate (R00660, EC 2.5.1.7). Catalysed by UDP-N-acetylglucosamine 1-carboxyvinyltransferase: murA (CCGE525_18450), murA (CCGE525_31135).
- UDP-N-acetyl-3-(1-carboxyvinyl)-D-glucosamine => UDP-N-acetylmuramate. UDP-N-acetylmuramate + NAD+ <=> UDP-N-acetyl-3-(1-carboxyvinyl)-D-glucosamine + NADH + H+ (R03191, EC 1.3.1.98). Catalysed by UDP-N-acetylmuramate dehydrogenase: murB (CCGE525_12885).
- UDP-N-acetylmuramate => UDP-N-acetylmuramoyl-L-alanine. ATP + UDP-N-acetylmuramate + L-Alanine <=> ADP + Orthophosphate + UDP-N-acetylmuramoyl-L-alanine (R03193, EC 6.3.2.8). Catalysed by UDP-N-acetylmuramate--alanine ligase: CCGE525_12890.
- UDP-N-acetylmuramoyl-L-alanine => UDP-N-acetylmuramoyl-L-alanyl-D-glutamate. ATP + UDP-N-acetylmuramoyl-L-alanine + D-Glutamate <=> ADP + Orthophosphate + UDP-N-acetylmuramoyl-L-alanyl-D-glutamate (R02783, EC 6.3.2.9). Catalysed by UDP-N-acetylmuramoylalanine--D-glutamate ligase: CCGE525_12905.
- UDP-N-acetylmuramoyl-L-alanyl-gamma-D-glutamyl-L-lysine + D-Alanyl-D-alanine => UDPMurNAc(oyl-L-Ala-D-gamma-Glu-L-Lys-D-Ala-D-Ala). ATP + UDP-N-acetylmuramoyl-L-alanyl-gamma-D-glutamyl-L-lysine + D-Alanyl-D-alanine <=> ADP + Orthophosphate + UDPMurNAc(oyl-L-Ala-D-gamma-Glu-L-Lys-D-Ala-D-Ala) (R04573, EC 6.3.2.10). Catalysed by UDP-N-acetylmuramoyl-tripeptide--D-alanyl-D-alanine ligase: CCGE525_12915.
- UDPMurNAc(oyl-L-Ala-D-gamma-Glu-L-Lys-D-Ala-D-Ala) + di-trans,poly-cis-Undecaprenyl phosphate => MurAc(oyl-L-Ala-D-gamma-Glu-L-Lys-D-Ala-D-Ala)-diphospho-undecaprenol. UDPMurNAc(oyl-L-Ala-D-gamma-Glu-L-Lys-D-Ala-D-Ala) + di-trans,poly-cis-Undecaprenyl phosphate <=> UMP + MurAc(oyl-L-Ala-D-gamma-Glu-L-Lys-D-Ala-D-Ala)-diphospho-undecaprenol (R05629, EC 2.7.8.13). Catalysed by phospho-N-acetylmuramoyl-pentapeptide-transferase: CCGE525_12910.
- UDP-N-acetylmuramoyl-L-alanyl-D-glutamate => UDP-N-acetylmuramoyl-L-alanyl-gamma-D-glutamyl-meso-2,6-diaminopimelate. ATP + UDP-N-acetylmuramoyl-L-alanyl-D-glutamate + meso-2,6-Diaminoheptanedioate <=> ADP + Orthophosphate + UDP-N-acetylmuramoyl-L-alanyl-gamma-D-glutamyl-meso-2,6-diaminopimelate (R02788, EC 6.3.2.13). Catalysed by UDP-N-acetylmuramoyl-L-alanyl-D-glutamate--2,6-diaminopimelate ligase: CCGE525_12920.
- UDP-N-acetylmuramoyl-L-alanyl-gamma-D-glutamyl-meso-2,6-diaminopimelate + D-Alanyl-D-alanine => UDP-N-acetylmuramoyl-L-alanyl-D-glutamyl-6-carboxy-L-lysyl-D-alanyl-D-alanine. ATP + UDP-N-acetylmuramoyl-L-alanyl-gamma-D-glutamyl-meso-2,6-diaminopimelate + D-Alanyl-D-alanine <=> ADP + Orthophosphate + UDP-N-acetylmuramoyl-L-alanyl-D-glutamyl-6-carboxy-L-lysyl-D-alanyl-D-alanine (R04617, EC 6.3.2.10). Catalysed by UDP-N-acetylmuramoyl-tripeptide--D-alanyl-D-alanine ligase: CCGE525_12915.
- UDP-N-acetylmuramoyl-L-alanyl-D-glutamyl-6-carboxy-L-lysyl-D-alanyl-D-alanine + di-trans,poly-cis-Undecaprenyl phosphate => Undecaprenyl-diphospho-N-acetylmuramoyl-L-alanyl-D-glutamyl-meso-2,6-diaminopimeloyl-D-alanyl-D-alanine. UDP-N-acetylmuramoyl-L-alanyl-D-glutamyl-6-carboxy-L-lysyl-D-alanyl-D-alanine + di-trans,poly-cis-Undecaprenyl phosphate <=> UMP + Undecaprenyl-diphospho-N-acetylmuramoyl-L-alanyl-D-glutamyl-meso-2,6-diaminopimeloyl-D-alanyl-D-alanine (R05630, EC 2.7.8.13). Catalysed by phospho-N-acetylmuramoyl-pentapeptide-transferase: CCGE525_12910.
- UDP-N-acetyl-3-(1-carboxyvinyl)-D-glucosamine => UDP-N-acetylmuramate. UDP-N-acetylmuramate + NADP+ <=> UDP-N-acetyl-3-(1-carboxyvinyl)-D-glucosamine + NADPH + H+ (R03192, EC 1.3.1.98). Catalysed by UDP-N-acetylmuramate dehydrogenase: murB.
- D-Alanine <=> D-Alanyl-D-alanine. ATP + 2 D-Alanine <=> ADP + Orthophosphate + D-Alanyl-D-alanine (R01150, EC 6.3.2.4). Catalysed by D-alanine-D-alanine ligase: CCGE525_12870, CCGE525_18480, CCGE525_35780.
- trans,trans-Farnesyl diphosphate => di-trans,poly-cis-Undecaprenyl diphosphate. trans,trans-Farnesyl diphosphate + 8 Isopentenyl diphosphate <=> di-trans,poly-cis-Undecaprenyl diphosphate + 8 Diphosphate (R06447, EC 2.5.1.31). Catalysed by undecaprenyl diphosphate synthase: CCGE525_09785.
- di-trans,poly-cis-Undecaprenyl diphosphate => di-trans,poly-cis-Undecaprenyl phosphate. di-trans,poly-cis-Undecaprenyl diphosphate + H2O <=> di-trans,poly-cis-Undecaprenyl phosphate + Orthophosphate (R05627, EC 3.6.1.27). Catalysed by undecaprenyl-diphosphatase: CCGE525_02440, CCGE525_31975; undecaprenyl-diphosphatase: CCGE525_22580.

## Other genes on the map
- CCGE525_21445: monofunctional biosynthetic peptidoglycan transglycosylase [K03814; EC 2.4.99.28]
- CCGE525_00760: penicillin-binding protein [K05366; EC 2.4.99.28, 3.4.16.4]
- CCGE525_06645: penicillin-binding protein [K05366; EC 2.4.99.28, 3.4.16.4]
- CCGE525_08500: penicillin-binding protein 1A [K05366; EC 2.4.99.28, 3.4.16.4]
- CCGE525_31870: PBP1A family penicillin-binding protein [K05366; EC 2.4.99.28, 3.4.16.4]
- pbpC (CCGE525_01960): penicillin-binding protein 1C [K05367; EC 2.4.99.28]
- ftsW (CCGE525_12900): putative lipid II flippase FtsW [K03588; EC 2.4.99.28]
- CCGE525_12925: penicillin-binding protein 2 [K03587; EC 3.4.16.4]
- CCGE525_05595: D-alanyl-D-alanine carboxypeptidase [K07258; EC 3.4.16.4]
- CCGE525_10455: D-alanyl-D-alanine carboxypeptidase [K07258; EC 3.4.16.4]
